# O-Antigen nucleotide sugar biosynthesis - Rathayibacter sp. VKM Ac-2759
KEGG pathway rath00541
Organism: Rathayibacter sp. VKM Ac-2759 (Prokaryotes > Bacteria > Actinomycetota > Rathayibacter)
Derived from the reference map by orthology, which does not show that the pathway is active here.
Only part of this genome's gene assignments is listed here.
Class: Metabolism > Glycan biosynthesis and metabolism

dTDP-L-Rha biosynthesis, Glc-1P => dTDP-L-Rha (module M00793, complete in this genome)
(1) D-Glucose 1-phosphate => dTDP-glucose. dTTP + D-Glucose 1-phosphate <=> Diphosphate + dTDP-glucose (R02328, EC 2.7.7.24). Catalysed by glucose-1-phosphate thymidylyltransferase: rfbA (GSU68_11255), rfbA (GSU68_12230).
(2) dTDP-glucose => dTDP-4-oxo-6-deoxy-D-glucose. Reaction R06513.
(3) dTDP-4-oxo-6-deoxy-D-glucose => dTDP-4-dehydro-beta-L-rhamnose. Reaction R06514.
(4) dTDP-4-dehydro-beta-L-rhamnose => dTDP-L-rhamnose. dTDP-L-rhamnose + NADP+ <=> dTDP-4-dehydro-beta-L-rhamnose + NADPH + H+ (R02777, EC 1.1.1.133). Catalysed by dTDP-4-dehydrorhamnose reductase: rfbD (GSU68_12240).

Further reactions
D-glycero-beta-D-manno-Heptose 7-phosphate => D-glycero-beta-D-manno-Heptose 1,7-bisphosphate. ATP + D-glycero-beta-D-manno-Heptose 7-phosphate <=> ADP + D-glycero-beta-D-manno-Heptose 1,7-bisphosphate (R05646, EC 2.7.1.167). Catalysed by D-beta-D-heptose 7-phosphate kinase / D-beta-D-heptose 1-phosphate adenosyltransferase: rfaE2 (GSU68_06260), GSU68_06295.
D-glycero-beta-D-manno-Heptose 1-phosphate => ADP-D-glycero-beta-D-manno-heptose. ATP + D-glycero-beta-D-manno-Heptose 1-phosphate <=> Diphosphate + ADP-D-glycero-beta-D-manno-heptose (R05644, EC 2.7.7.70). Catalysed by D-beta-D-heptose 7-phosphate kinase / D-beta-D-heptose 1-phosphate adenosyltransferase: rfaE2, GSU68_06295.
D-Glucose 1-phosphate <=> UDP-glucose. UTP + D-Glucose 1-phosphate <=> Diphosphate + UDP-glucose (R00289, EC 2.7.7.9). Catalysed by UTP--glucose-1-phosphate uridylyltransferase: galU (GSU68_12635).
N-Acetyl-alpha-D-glucosamine 1-phosphate => UDP-N-acetyl-alpha-D-glucosamine. UTP + N-Acetyl-alpha-D-glucosamine 1-phosphate <=> Diphosphate + UDP-N-acetyl-alpha-D-glucosamine (R00416, EC 2.7.7.23). Catalysed by bifunctional UDP-N-acetylglucosamine pyrophosphorylase / glucosamine-1-phosphate N-acetyltransferase: glmU (GSU68_05525).

Modules complete in this genome
dTDP-L-Rha biosynthesis, Glc-1P => dTDP-L-Rha (M00793)
